Organism: Geminicoccaceae bacterium SCSIO 64248, genome GCA_029814805.1 (Alphaproteobacteria); 3 of 37 orthologous groups of one pathway present.

- MltE, Lytic murein transglycosylase or regulatory protein (may contain LysM/invasin domain), includes type III secretion system proteins IagB/IpgF/YsaH (COG0741): P4R82_11895 (WGF90586.1, 674 aa), P4R82_13855 (WGF86546.1, 602 aa)
- SctN, Flagellar biosynthesis/Type III secretion system ATPase FliI/YscN/InvC/EscN, SctN family (COG1157): P4R82_19295 (WGF87600.1, 444 aa)
- SctQ, Flagellar biosynthesis/Type III secretion system protein FliN/YscQ/SpaO/HrcQ, SctQ family (COG1886): P4R82_19405 (WGF87622.1, 102 aa)
Not found in this genome: FlgN (COG3418), LcrH (COG6021), LcrQ (COG6030), SctA (COG6009), SctB (COG6010), SctD (COG6011), SctE (COG5613), SctF (COG6012), SctG (COG3126), SctI (COG6013), SctJ (COG4669), SctK (COG6014), SctL (COG1317), SctO (COG6015), SctP (COG6016), SctR (COG4790), SctS (COG4794), SctT (COG4791), SctU (COG4792), SctV (COG4789), SctW (COG6017), SycN (COG6023), TyeA (COG6024), YlqH (COG2257), YopE (COG6025), YopH (COG5599), YopM (COG4886), YopP (COG6026), YopR (COG6028), YopT (COG6029), YscB (COG6020), YscE (COG6019), YscG (COG6018), YscX (COG6022)

Pathway or system: Type III secretion system.
